Protoheme biosynthesis in Aspergillus turcosus

Class: Porphyrin-containing compound metabolism. Proteins placed by automatic annotation (unreviewed entries).

Other members. Genes: CFD26_101901 (A0A421CV69)
